EMBL GEMs bacterium MS4: Starch and sucrose metabolism
Organism: bacterium MS4
3 reactions and 3 genes.
The model file names no subsystems; reactions are grouped by the subsystem or pathway that their identifiers have in BiGG, VMH, KEGG or MetaCyc, so a group may be only a fragment of its pathway.

1. Beta-glucosidase, EC 3.2.1.74
   H2O + Cellobiose -> 2 D-Glucose  (cytosol)
   Genes: WP_052010444.1

2. Alpha glucosidase, EC 3.2.1.20
   H2O + Maltose -> 2 D-Glucose  (cytosol)
   Genes: WP_038324259.1

3. Maltose phosphorylase, EC 2.4.1.8
   Maltose + Phosphate -> D-Glucose + Beta D Glucose 1 phosphate  (cytosol)
   Genes: WP_038325329.1

Genes: WP_052010444.1, WP_038324259.1, WP_038325329.1